Phospholipid metabolism in Zhongshania aliphaticivorans

Class: Lipid metabolism. Proteins placed by automatic annotation (unreviewed entries).

Member: phosphate acyltransferase (EC 2.3.1.274). Genes: plsX (IHBHHGIJ_01768, A0A5S9NZ14)
  a fatty acyl-[ACP] + phosphate = an acyl phosphate + holo-[ACP] [RHEA:42292]
